Organism: Zostera marina
Source: MapMan bin assignment (PLAZA 5.0)

Genes assigned to this bin (1):
- Zosma03g22310

MapMan bin: Protein modification > phosphorylation > TKL protein kinase superfamily > RLCK-VIII receptor-like protein kinase families > receptor-like protein kinase (RLCK-VIII-sis)
Identifier: 18.4.1.38.2
Parent bin: Protein modification > phosphorylation > TKL protein kinase superfamily > RLCK-VIII receptor-like protein kinase families
